Organism: Saccharum spontaneum
Source: MapMan bin assignment (PLAZA 5.0)

Genes assigned to this bin (4):
Sspon.02G0024170-3C, Sspon.02G0024170-4D, Sspon.02G0024170-2B, Sspon.02G0024170-1A

MapMan bin: Photosynthesis > photophosphorylation > photosystem I > PS-I complex > component PsaK
Identifier: 1.1.4.2.11
Parent bin: Photosynthesis > photophosphorylation > photosystem I > PS-I complex
